CDP-diacylglycerol biosynthesis in Metamycoplasma cloacale

Class: Phospholipid metabolism. Proteins placed by automatic annotation (unreviewed entries).

Sub-pathway: CDP-diacylglycerol from sn-glycerol 3-phosphate
Step 3 of 3: phosphatidate cytidylyltransferase (EC 2.7.7.41). Genes: DK849_00385 (A0A2Z4LLH1)
  a 1,2-diacyl-sn-glycero-3-phosphate + CTP + H(+) = a CDP-1,2-diacyl-sn-glycerol + diphosphate [RHEA:16229]
